Organism: Fusarium sarcochroum. Proteins placed by automatic annotation (unreviewed entries).

Sub-pathway: glycerone phosphate from glycerol (oxidative route)
Step 2 of 2: glycerone kinase (EC 2.7.1.29); triokinase (EC 2.7.1.28). Genes: FSARC_12994 (A0A8H4T4J9), FSARC_11344 (A0A8H4TG52), FSARC_4164 (A0A8H4U2X1), FSARC_2402 (A0A8H4XDW1)
  dihydroxyacetone + ATP = dihydroxyacetone phosphate + ADP + H(+) [RHEA:15773]
  D-glyceraldehyde + ATP = D-glyceraldehyde 3-phosphate + ADP + H(+) [RHEA:13941]

Pathway: glycerol fermentation (polyol metabolism) in Fusarium sarcochroum.
